Organism: Actinomadura chibensis. Proteins placed by automatic annotation (unreviewed entries).

Sub-pathway: IMP from 5-formamido-1-(5-phospho-D-ribosyl)imidazole-4-carboxamide
Step 1 of 1: IMP cyclohydrolase (EC 3.5.4.10); phosphoribosylaminoimidazolecarboxamide formyltransferase (EC 2.1.2.3). Genes: purH (FXF69_04480, A0A5D0NVA9)
  IMP + H2O = 5-formamido-1-(5-phospho-D-ribosyl)imidazole-4-carboxamide [RHEA:18445]
  (6R)-10-formyltetrahydrofolate + 5-amino-1-(5-phospho-beta-D-ribosyl)imidazole-4-carboxamide = 5-formamido-1-(5-phospho-D-ribosyl)imidazole-4-carboxamide + (6S)-5,6,7,8-tetrahydrofolate [RHEA:22192]

Sub-pathway: N(1)-(5-phospho-D-ribosyl)glycinamide from 5-phospho-alpha-D-ribose 1-diphosphate
Step 1 of 2: amidophosphoribosyltransferase (EC 2.4.2.14). Genes: purF (FXF69_07850, A0A5D0NWX2)
  5-phospho-beta-D-ribosylamine + L-glutamate + diphosphate = 5-phospho-alpha-D-ribose 1-diphosphate + L-glutamine + H2O [RHEA:14905]
Step 2 of 2: phosphoribosylamine--glycine ligase (EC 6.3.4.13). Genes: purD (FXF69_10505, A0A5D0NZN1)
  5-phospho-beta-D-ribosylamine + glycine + ATP = N(1)-(5-phospho-beta-D-ribosyl)glycinamide + ADP + phosphate + H(+) [RHEA:17453]

Sub-pathway: N(2)-formyl-N(1)-(5-phospho-D-ribosyl)glycinamide from N(1)-(5-phospho-D-ribosyl)glycinamide (10-formyl THF route)
Step 1 of 1: phosphoribosylglycinamide formyltransferase 1 (EC 2.1.2.2). Genes: purN (FXF69_04485, A0A5D0NVN0)
  N(1)-(5-phospho-beta-D-ribosyl)glycinamide + (6R)-10-formyltetrahydrofolate = N(2)-formyl-N(1)-(5-phospho-beta-D-ribosyl)glycinamide + (6S)-5,6,7,8-tetrahydrofolate + H(+) [RHEA:15053]

Sub-pathway: 5-amino-1-(5-phospho-D-ribosyl)imidazole from N(2)-formyl-N(1)-(5-phospho-D-ribosyl)glycinamide
Step 1 of 2: phosphoribosylformylglycinamidine synthase (EC 6.3.5.3). Genes: purS (FXF69_07895, A0A5D0NXZ6), purL (FXF69_07880, A0A5D0P0Z2)
  N(2)-formyl-N(1)-(5-phospho-beta-D-ribosyl)glycinamide + L-glutamine + ATP + H2O = 2-formamido-N(1)-(5-O-phospho-beta-D-ribosyl)acetamidine + L-glutamate + ADP + phosphate + H(+) [RHEA:17129]
Step 1 of 2: phosphoribosylformylglycinamidine synthase (EC 6.3.5.3); glutaminase (EC 3.5.1.2). Genes: purQ (FXF69_07885, A0A5D0NXN8)
  N(2)-formyl-N(1)-(5-phospho-beta-D-ribosyl)glycinamide + L-glutamine + ATP + H2O = 2-formamido-N(1)-(5-O-phospho-beta-D-ribosyl)acetamidine + L-glutamate + ADP + phosphate + H(+) [RHEA:17129]
  L-glutamine + H2O = L-glutamate + NH4(+) [RHEA:15889]
Step 2 of 2: phosphoribosylformylglycinamidine cyclo-ligase (EC 6.3.3.1). Genes: purM (FXF69_07845, A0A5D0NX70)
  2-formamido-N(1)-(5-O-phospho-beta-D-ribosyl)acetamidine + ATP = 5-amino-1-(5-phospho-beta-D-ribosyl)imidazole + ADP + phosphate + H(+) [RHEA:23032]

Sub-pathway: 5-amino-1-(5-phospho-D-ribosyl)imidazole-4-carboxylate from 5-amino-1-(5-phospho-D-ribosyl)imidazole (N5-CAIR route)
Step 1 of 2: 5-(carboxyamino)imidazole ribonucleotide synthase (EC 6.3.4.18). Genes: purK (FXF69_03970, A0A5D0NVY7)
  5-amino-1-(5-phospho-beta-D-ribosyl)imidazole + hydrogencarbonate + ATP = 5-carboxyamino-1-(5-phospho-D-ribosyl)imidazole + ADP + phosphate + 2 H(+) [RHEA:19317]
Step 2 of 2: 5-(carboxyamino)imidazole ribonucleotide mutase (EC 5.4.99.18). Genes: purE (FXF69_03965, A0A5D0NZI9)
  5-carboxyamino-1-(5-phospho-D-ribosyl)imidazole + H(+) = 5-amino-1-(5-phospho-D-ribosyl)imidazole-4-carboxylate [RHEA:13193]

Sub-pathway: 5-amino-1-(5-phospho-D-ribosyl)imidazole-4-carboxamide from 5-amino-1-(5-phospho-D-ribosyl)imidazole-4-carboxylate
Step 1 of 2: phosphoribosylaminoimidazolesuccinocarboxamide synthase (EC 6.3.2.6). Genes: purC (FXF69_11180, A0A5D0NYR4)
  5-amino-1-(5-phospho-D-ribosyl)imidazole-4-carboxylate + L-aspartate + ATP = (2S)-2-[5-amino-1-(5-phospho-beta-D-ribosyl)imidazole-4-carboxamido]succinate + ADP + phosphate + 2 H(+) [RHEA:22628]
Step 2 of 2: adenylosuccinate lyase (EC 4.3.2.2). Genes: FXF69_10500 (A0A5D0NY03)
  (2S)-2-[5-amino-1-(5-phospho-beta-D-ribosyl)imidazole-4-carboxamido]succinate = 5-amino-1-(5-phospho-beta-D-ribosyl)imidazole-4-carboxamide + fumarate [RHEA:23920]
  N(6)-(1,2-dicarboxyethyl)-AMP = fumarate + AMP [RHEA:16853]

Sub-pathway: formate from 10-formyl-5,6,7,8-tetrahydrofolate
Step 1 of 1: formyltetrahydrofolate deformylase (EC 3.5.1.10). Genes: purU (FXF69_00070, A0A5D0NU40)
  (6R)-10-formyltetrahydrofolate + H2O = (6S)-5,6,7,8-tetrahydrofolate + formate + H(+) [RHEA:19833]

Pathway: IMP biosynthesis via de novo pathway (purine metabolism) in Actinomadura chibensis.
